A KEGG organism pathway
Organism: Etheostoma cragini (Arkansas darter) (Eukaryotes > Animals > Fishes > other Teleostei)
Genes are placed on KEGG's reference pathway by orthology. The organism may not use every step.

Genes
tfr1b (117937566): transferrin receptor [K06503]
tfr1a (117954279): transferrin receptor [K06503]
lamp1a (117949371): lysosomal-associated membrane protein 1/2 [K06528]
lamp2 (117951741): lysosomal-associated membrane protein 1/2 [K06528]
lamp1b (117953389): lysosomal-associated membrane protein 1/2 [K06528]
nrp2a (117939381): neuropilin 2 [K06819]
117952740: neuropilin 2 [K06819]
117937103: myosin-10-like isoform X1 [K10352]
117957827: myosin-10 isoform X1 [K10352]
pcdh7a (117935658): protocadherin-7 [K16498]
pcdh20 (117948179): protocadherin-20 [K16498]
pcdh20l (117951164): LOW QUALITY PROTEIN: protocadherin-20 [K16498]
pcdh11 (117951688): protocadherin-11 X-linked isoform X1 [K16498]
117952318: protocadherin-1-like isoform X1 [K16498]
pcdh1a (117955544): protocadherin-1 isoform X1 [K16498]
117958240: protocadherin-9 isoform X1 [K16498]
pcdh7b (117962196): protocadherin-7b isoform X1 [K16498]

The pathway described above: Virion - Lassa virus and SFTS virus - Etheostoma cragini (Arkansas darter)
KEGG pathway ecra03273
Class: Genetic Information Processing > Information processing in viruses
